Leukotriene metabolism in Homo sapiens (part 4 of 11)
Subsystem of ecHumanGEM (ecModels, model), a genome-scale metabolic model of Homo sapiens. It holds 2101 reactions and 206 genes.

562. (reversible) (No4) (HMR_1251_REVNo4)
   4.6296e-05 prot_Q5FVE4 [cytosol] + pmet_HMR_1251_REV [peroxisome] -> 20-COOH-LTB4 [peroxisome] + ATP [peroxisome] + CoA [peroxisome]
   Genes: ACSBG2

563. (reversible) (No5) (HMR_1251_REVNo5)
   4.6296e-05 prot_O14975 [cytosol] + pmet_HMR_1251_REV [peroxisome] -> 20-COOH-LTB4 [peroxisome] + ATP [peroxisome] + CoA [peroxisome]
   Genes: SLC27A2

564. (reversible) (No6) (HMR_1251_REVNo6)
   4.6296e-05 prot_P33121 [cytosol] + pmet_HMR_1251_REV [peroxisome] -> 20-COOH-LTB4 [peroxisome] + ATP [peroxisome] + CoA [peroxisome]
   Genes: ACSL1

565. (reversible) (No7) (HMR_1251_REVNo7)
   4.6296e-05 prot_Q9UKU0 [cytosol] + pmet_HMR_1251_REV [peroxisome] -> 20-COOH-LTB4 [peroxisome] + ATP [peroxisome] + CoA [peroxisome]
   Genes: ACSL6

566. (reversible) (No8) (HMR_1251_REVNo8)
   4.6296e-05 prot_Q9ULC5 [cytosol] + pmet_HMR_1251_REV [peroxisome] -> 20-COOH-LTB4 [peroxisome] + ATP [peroxisome] + CoA [peroxisome]
   Genes: ACSL5

567. (reversible) (No9) (HMR_1251_REVNo9)
   4.6296e-05 prot_A0A087WXM9 [cytosol] + pmet_HMR_1251_REV [peroxisome] -> 20-COOH-LTB4 [peroxisome] + ATP [peroxisome] + CoA [peroxisome]
   Genes: MEIKIN

568. (No2) (HMR_1251No2)
   4.6296e-05 prot_Q96GR2 [cytosol] + pmet_HMR_1251 [peroxisome] -> 20-CoA-20-oxo-LTB4 [peroxisome] + AMP [peroxisome] + PPi [peroxisome]
   Genes: ACSBG1

569. (No3) (HMR_1251No3)
   4.6296e-05 prot_O95573 [cytosol] + pmet_HMR_1251 [peroxisome] -> 20-CoA-20-oxo-LTB4 [peroxisome] + AMP [peroxisome] + PPi [peroxisome]
   Genes: ACSL3

570. (No4) (HMR_1251No4)
   4.6296e-05 prot_Q5FVE4 [cytosol] + pmet_HMR_1251 [peroxisome] -> 20-CoA-20-oxo-LTB4 [peroxisome] + AMP [peroxisome] + PPi [peroxisome]
   Genes: ACSBG2

571. (No5) (HMR_1251No5)
   4.6296e-05 prot_O14975 [cytosol] + pmet_HMR_1251 [peroxisome] -> 20-CoA-20-oxo-LTB4 [peroxisome] + AMP [peroxisome] + PPi [peroxisome]
   Genes: SLC27A2

572. (No6) (HMR_1251No6)
   4.6296e-05 prot_P33121 [cytosol] + pmet_HMR_1251 [peroxisome] -> 20-CoA-20-oxo-LTB4 [peroxisome] + AMP [peroxisome] + PPi [peroxisome]
   Genes: ACSL1

573. (No7) (HMR_1251No7)
   4.6296e-05 prot_Q9UKU0 [cytosol] + pmet_HMR_1251 [peroxisome] -> 20-CoA-20-oxo-LTB4 [peroxisome] + AMP [peroxisome] + PPi [peroxisome]
   Genes: ACSL6

574. (No8) (HMR_1251No8)
   4.6296e-05 prot_Q9ULC5 [cytosol] + pmet_HMR_1251 [peroxisome] -> 20-CoA-20-oxo-LTB4 [peroxisome] + AMP [peroxisome] + PPi [peroxisome]
   Genes: ACSL5

575. (No9) (HMR_1251No9)
   4.6296e-05 prot_A0A087WXM9 [cytosol] + pmet_HMR_1251 [peroxisome] -> 20-CoA-20-oxo-LTB4 [peroxisome] + AMP [peroxisome] + PPi [peroxisome]
   Genes: MEIKIN

576. (No2) (HMR_1246No2)
   1.1292e-06 prot_P16152 [cytosol] + pmet_HMR_1246 [peroxisome] -> 20-COOH-LTB4 [peroxisome] + H+ [peroxisome] + NADPH [peroxisome]
   Genes: CBR1

577. (No3) (HMR_1246No3)
   1.1292e-06 prot_O75828 [cytosol] + pmet_HMR_1246 [peroxisome] -> 20-COOH-LTB4 [peroxisome] + H+ [peroxisome] + NADPH [peroxisome]
   Genes: CBR3

578. HMR_1087
   H+ + leukotriene E4 -> 11-trans-LTE4  (cytosol)

579. HMR_1092
   H2O + leukotriene A4 -> 12-epi-LTB4  (cytosol)

580. HMR_1113
   12,20-dioxo-LTB4 + H2O -> 12-oxo-20-dihydroxy-LTB4  (cytosol)

581. (reversible) (HMR_1113_REV)
   12-oxo-20-dihydroxy-LTB4 -> 12,20-dioxo-LTB4 + H2O  (cytosol)

582. (arm) (arm_HMR_1111)
   12-oxo-20-dihydroxy-LTB4 + H+ + NADPH + O2 -> pmet_HMR_1111  (cytosol)
   Genes: CYP4F11 or CYP4F22 or CYP4F2 or CYP4F8 or CYP4F3

583. (No1) (HMR_1111No1)
   0.0006065 prot_Q9HBI6 + pmet_HMR_1111 -> 12-oxo-20-trihydroxy-LTB4 + H2O + NADP+  (cytosol)
   Genes: CYP4F11

584. (reversible) (HMR_1114_REV)
   12-oxo-20-trihydroxy-LTB4 -> 12-oxo-20-carboxy-LTB4 + H+ + H2O  (cytosol)

585. HMR_1114
   12-oxo-20-carboxy-LTB4 + H+ + H2O -> 12-oxo-20-trihydroxy-LTB4  (cytosol)

586. (reversible) (arm) (arm_HMR_1116_REV)
   12-oxo-20-carboxy-LTB4 + H+ + NADPH -> pmet_HMR_1116_REV  (cytosol)
   Genes: DHRS4 or CBR1 or CBR3

587. (reversible) (No1) (HMR_1116_REVNo1)
   1.5518e-06 prot_Q9BTZ2 + pmet_HMR_1116_REV -> 12-oxo-10,11-dihydro-20-COOH-LTB4 + NADP+  (cytosol)
   Genes: DHRS4

588. (arm) (arm_HMR_1116)
   12-oxo-10,11-dihydro-20-COOH-LTB4 + NADP+ -> pmet_HMR_1116  (cytosol)
   Genes: DHRS4 or CBR1 or CBR3

589. (No1) (HMR_1116No1)
   1.1292e-06 prot_Q9BTZ2 + pmet_HMR_1116 -> 12-oxo-20-carboxy-LTB4 + H+ + NADPH  (cytosol)
   Genes: DHRS4

590. (No2) (HMR_1116No2)
   1.1292e-06 prot_P16152 + pmet_HMR_1116 -> 12-oxo-20-carboxy-LTB4 + H+ + NADPH  (cytosol)
   Genes: CBR1

591. (No3) (HMR_1116No3)
   1.1292e-06 prot_O75828 + pmet_HMR_1116 -> 12-oxo-20-carboxy-LTB4 + H+ + NADPH  (cytosol)
   Genes: CBR3

592. (reversible) (No2) (HMR_1116_REVNo2)
   1.5518e-06 prot_P16152 + pmet_HMR_1116_REV -> 12-oxo-10,11-dihydro-20-COOH-LTB4 + NADP+  (cytosol)
   Genes: CBR1

593. (reversible) (No3) (HMR_1116_REVNo3)
   1.5518e-06 prot_O75828 + pmet_HMR_1116_REV -> 12-oxo-10,11-dihydro-20-COOH-LTB4 + NADP+  (cytosol)
   Genes: CBR3

594. (No2) (HMR_1111No2)
   0.00010808 prot_Q6NT55 + pmet_HMR_1111 -> 12-oxo-20-trihydroxy-LTB4 + H2O + NADP+  (cytosol)
   Genes: CYP4F22

595. (No3) (HMR_1111No3)
   0.0006065 prot_P78329 + pmet_HMR_1111 -> 12-oxo-20-trihydroxy-LTB4 + H2O + NADP+  (cytosol)
   Genes: CYP4F2

596. (No4) (HMR_1111No4)
   0.00010808 prot_P98187 + pmet_HMR_1111 -> 12-oxo-20-trihydroxy-LTB4 + H2O + NADP+  (cytosol)
   Genes: CYP4F8

597. (No5) (HMR_1111No5)
   1.177e-05 prot_Q08477 + pmet_HMR_1111 -> 12-oxo-20-trihydroxy-LTB4 + H2O + NADP+  (cytosol)
   Genes: CYP4F3

598. HMR_1186
   5-oxo-(6E)-12-epi-LTB4 -> 5-oxo-12-HETE  (cytosol)

599. (reversible) (HMR_1186_REV)
   5-oxo-12-HETE -> 5-oxo-(6E)-12-epi-LTB4  (cytosol)

600. (arm) (arm_HMR_1190)
   5-oxo-(6E)-12-epi-LTB4 + H+ + NADPH -> pmet_HMR_1190  (cytosol)
   Genes: DHRS4 or CBR1 or CBR3

601. (No1) (HMR_1190No1)
   1.5518e-06 prot_Q9BTZ2 + pmet_HMR_1190 -> 6-trans-12-epi-LTB4 + NADP+  (cytosol)
   Genes: DHRS4

602. (reversible) (arm) (arm_HMR_1190_REV)
   6-trans-12-epi-LTB4 + NADP+ -> pmet_HMR_1190_REV  (cytosol)
   Genes: DHRS4 or CBR1 or CBR3

603. (reversible) (No1) (HMR_1190_REVNo1)
   1.1292e-06 prot_Q9BTZ2 + pmet_HMR_1190_REV -> 5-oxo-(6E)-12-epi-LTB4 + H+ + NADPH  (cytosol)
   Genes: DHRS4

604. (arm) (arm_HMR_1193)
   5-oxo-(6E)-12-epi-LTB4 + H+ + NADPH -> pmet_HMR_1193  (cytosol)
   Genes: CYP3A43 or CYP2D6 or CYP3A5 or CYP2C18 or CYP2E1 or CYP2J2 or CYP19A1 or CYP1B1 or CYP2C9 or CYP2C8 or CYP1A1 or CYP1A2 or CYP4B1 or CYP2U1 or CYP3A4 or CYP3A7 or CYP2C19 or CYP2S1 or CYP4F11 or CYP4Z1 or CYP4F12 or CYP4X1 or CYP4F8 or CYP2B6 or CYP2F1 or CYP2A13 or CYP2A7 or CYP2A6 or CYP3A7-CYP3A51P

605. (No1) (HMR_1193No1)
   0.00010808 prot_Q9HB55 + pmet_HMR_1193 -> 6,7-dihydro-5-oxo-12-epi-LTB4 + NADP+  (cytosol)
   Genes: CYP3A43

606. (reversible) (HMR_1197_REV)
   6,7-dihydro-5-oxo-12-epi-LTB4 + H+ + NADPH -> 6,7-dihydro-12-epi-LTB4 + NADP+  (cytosol)

607. HMR_1197
   6,7-dihydro-12-epi-LTB4 + NADP+ -> 6,7-dihydro-5-oxo-12-epi-LTB4 + H+ + NADPH  (cytosol)

608. (reversible) (arm) (arm_HMR_1193_REV)
   6,7-dihydro-5-oxo-12-epi-LTB4 + NADP+ -> pmet_HMR_1193_REV  (cytosol)
   Genes: CYP3A43 or CYP2D6 or CYP3A5 or CYP2C18 or CYP2E1 or CYP2J2 or CYP19A1 or CYP1B1 or CYP2C9 or CYP2C8 or CYP1A1 or CYP1A2 or CYP4B1 or CYP2U1 or CYP3A4 or CYP3A7 or CYP2C19 or CYP2S1 or CYP4F11 or CYP4Z1 or CYP4F12 or CYP4X1 or CYP4F8 or CYP2B6 or CYP2F1 or CYP2A13 or CYP2A7 or CYP2A6 or CYP3A7-CYP3A51P

609. (reversible) (No1) (HMR_1193_REVNo1)
   2.1701e-06 prot_Q9HB55 + pmet_HMR_1193_REV -> 5-oxo-(6E)-12-epi-LTB4 + H+ + NADPH  (cytosol)
   Genes: CYP3A43

610. (reversible) (No2) (HMR_1193_REVNo2)
   2.1701e-06 prot_P10635 + pmet_HMR_1193_REV -> 5-oxo-(6E)-12-epi-LTB4 + H+ + NADPH  (cytosol)
   Genes: CYP2D6

611. (reversible) (No3) (HMR_1193_REVNo3)
   2.1701e-06 prot_P20815 + pmet_HMR_1193_REV -> 5-oxo-(6E)-12-epi-LTB4 + H+ + NADPH  (cytosol)
   Genes: CYP3A5

612. (reversible) (No4) (HMR_1193_REVNo4)
   2.1701e-06 prot_P33260 + pmet_HMR_1193_REV -> 5-oxo-(6E)-12-epi-LTB4 + H+ + NADPH  (cytosol)
   Genes: CYP2C18

613. (reversible) (No5) (HMR_1193_REVNo5)
   6.5669e-06 prot_P05181 + pmet_HMR_1193_REV -> 5-oxo-(6E)-12-epi-LTB4 + H+ + NADPH  (cytosol)
   Genes: CYP2E1

614. (reversible) (No6) (HMR_1193_REVNo6)
   2.1701e-06 prot_P51589 + pmet_HMR_1193_REV -> 5-oxo-(6E)-12-epi-LTB4 + H+ + NADPH  (cytosol)
   Genes: CYP2J2

615. (reversible) (No7) (HMR_1193_REVNo7)
   2.1701e-06 prot_P11511 + pmet_HMR_1193_REV -> 5-oxo-(6E)-12-epi-LTB4 + H+ + NADPH  (cytosol)
   Genes: CYP19A1

616. (reversible) (No8) (HMR_1193_REVNo8)
   2.1701e-06 prot_Q16678 + pmet_HMR_1193_REV -> 5-oxo-(6E)-12-epi-LTB4 + H+ + NADPH  (cytosol)
   Genes: CYP1B1

617. (reversible) (No9) (HMR_1193_REVNo9)
   6.5669e-06 prot_P11712 + pmet_HMR_1193_REV -> 5-oxo-(6E)-12-epi-LTB4 + H+ + NADPH  (cytosol)
   Genes: CYP2C9

618. (reversible) (No10) (HMR_1193_REVNo10)
   2.1701e-06 prot_P10632 + pmet_HMR_1193_REV -> 5-oxo-(6E)-12-epi-LTB4 + H+ + NADPH  (cytosol)
   Genes: CYP2C8

619. (reversible) (No11) (HMR_1193_REVNo11)
   2.1701e-06 prot_P04798 + pmet_HMR_1193_REV -> 5-oxo-(6E)-12-epi-LTB4 + H+ + NADPH  (cytosol)
   Genes: CYP1A1

620. (reversible) (No12) (HMR_1193_REVNo12)
   2.1701e-06 prot_P05177 + pmet_HMR_1193_REV -> 5-oxo-(6E)-12-epi-LTB4 + H+ + NADPH  (cytosol)
   Genes: CYP1A2

621. (reversible) (No13) (HMR_1193_REVNo13)
   2.1701e-06 prot_P13584 + pmet_HMR_1193_REV -> 5-oxo-(6E)-12-epi-LTB4 + H+ + NADPH  (cytosol)
   Genes: CYP4B1

622. (reversible) (No14) (HMR_1193_REVNo14)
   2.1701e-06 prot_Q7Z449 + pmet_HMR_1193_REV -> 5-oxo-(6E)-12-epi-LTB4 + H+ + NADPH  (cytosol)
   Genes: CYP2U1

623. (reversible) (No15) (HMR_1193_REVNo15)
   2.1701e-06 prot_P08684 + pmet_HMR_1193_REV -> 5-oxo-(6E)-12-epi-LTB4 + H+ + NADPH  (cytosol)
   Genes: CYP3A4

624. (reversible) (No16) (HMR_1193_REVNo16)
   2.1701e-06 prot_P24462 + pmet_HMR_1193_REV -> 5-oxo-(6E)-12-epi-LTB4 + H+ + NADPH  (cytosol)
   Genes: CYP3A7

625. (reversible) (No17) (HMR_1193_REVNo17)
   6.5669e-06 prot_P33261 + pmet_HMR_1193_REV -> 5-oxo-(6E)-12-epi-LTB4 + H+ + NADPH  (cytosol)
   Genes: CYP2C19

626. (reversible) (No18) (HMR_1193_REVNo18)
   2.1701e-06 prot_Q96SQ9 + pmet_HMR_1193_REV -> 5-oxo-(6E)-12-epi-LTB4 + H+ + NADPH  (cytosol)
   Genes: CYP2S1

627. (reversible) (No19) (HMR_1193_REVNo19)
   6.5669e-06 prot_Q9HBI6 + pmet_HMR_1193_REV -> 5-oxo-(6E)-12-epi-LTB4 + H+ + NADPH  (cytosol)
   Genes: CYP4F11

628. (reversible) (No20) (HMR_1193_REVNo20)
   2.1701e-06 prot_Q86W10 + pmet_HMR_1193_REV -> 5-oxo-(6E)-12-epi-LTB4 + H+ + NADPH  (cytosol)
   Genes: CYP4Z1

629. (reversible) (No21) (HMR_1193_REVNo21)
   2.1701e-06 prot_Q9HCS2 + pmet_HMR_1193_REV -> 5-oxo-(6E)-12-epi-LTB4 + H+ + NADPH  (cytosol)
   Genes: CYP4F12

630. (reversible) (No22) (HMR_1193_REVNo22)
   2.1701e-06 prot_Q8N118 + pmet_HMR_1193_REV -> 5-oxo-(6E)-12-epi-LTB4 + H+ + NADPH  (cytosol)
   Genes: CYP4X1

631. (reversible) (No23) (HMR_1193_REVNo23)
   2.1701e-06 prot_P98187 + pmet_HMR_1193_REV -> 5-oxo-(6E)-12-epi-LTB4 + H+ + NADPH  (cytosol)
   Genes: CYP4F8

632. (reversible) (No24) (HMR_1193_REVNo24)
   6.5669e-06 prot_P20813 + pmet_HMR_1193_REV -> 5-oxo-(6E)-12-epi-LTB4 + H+ + NADPH  (cytosol)
   Genes: CYP2B6

633. (reversible) (No25) (HMR_1193_REVNo25)
   2.1701e-06 prot_P24903 + pmet_HMR_1193_REV -> 5-oxo-(6E)-12-epi-LTB4 + H+ + NADPH  (cytosol)
   Genes: CYP2F1

634. (reversible) (No26) (HMR_1193_REVNo26)
   2.1701e-06 prot_Q16696 + pmet_HMR_1193_REV -> 5-oxo-(6E)-12-epi-LTB4 + H+ + NADPH  (cytosol)
   Genes: CYP2A13

635. (reversible) (No27) (HMR_1193_REVNo27)
   2.1701e-06 prot_P20853 + pmet_HMR_1193_REV -> 5-oxo-(6E)-12-epi-LTB4 + H+ + NADPH  (cytosol)
   Genes: CYP2A7

636. (reversible) (No28) (HMR_1193_REVNo28)
   6.5669e-06 prot_P11509 + pmet_HMR_1193_REV -> 5-oxo-(6E)-12-epi-LTB4 + H+ + NADPH  (cytosol)
   Genes: CYP2A6

637. (reversible) (arm) (arm_HMR_1200_REV)
   6,7-dihydro-5-oxo-12-epi-LTB4 + ATP + CoA -> pmet_HMR_1200_REV  (cytosol)
   Genes: ACSL4 or ACSBG1 or ACSL3 or ACSBG2 or SLC27A2 or ACSL1 or ACSL6 or ACSL5 or MEIKIN

638. (reversible) (No1) (HMR_1200_REVNo1)
   4.6296e-05 prot_O60488 + pmet_HMR_1200_REV -> 5-oxo-12(S)-hydroxy-eicosa-(8E,10E,14Z)-trienoyl-CoA + AMP + PPi  (cytosol)
   Genes: ACSL4

639. (arm) (arm_HMR_1200)
   5-oxo-12(S)-hydroxy-eicosa-(8E,10E,14Z)-trienoyl-CoA + AMP + PPi -> pmet_HMR_1200  (cytosol)
   Genes: ACSL4 or ACSBG1 or ACSL3 or ACSBG2 or SLC27A2 or ACSL1 or ACSL6 or ACSL5 or MEIKIN

640. (No1) (HMR_1200No1)
   4.6296e-05 prot_O60488 + pmet_HMR_1200 -> 6,7-dihydro-5-oxo-12-epi-LTB4 + ATP + CoA  (cytosol)
   Genes: ACSL4

641. (No2) (HMR_1200No2)
   4.6296e-05 prot_Q96GR2 + pmet_HMR_1200 -> 6,7-dihydro-5-oxo-12-epi-LTB4 + ATP + CoA  (cytosol)
   Genes: ACSBG1

642. (No3) (HMR_1200No3)
   4.6296e-05 prot_O95573 + pmet_HMR_1200 -> 6,7-dihydro-5-oxo-12-epi-LTB4 + ATP + CoA  (cytosol)
   Genes: ACSL3

643. (No4) (HMR_1200No4)
   4.6296e-05 prot_Q5FVE4 + pmet_HMR_1200 -> 6,7-dihydro-5-oxo-12-epi-LTB4 + ATP + CoA  (cytosol)
   Genes: ACSBG2

644. (No5) (HMR_1200No5)
   4.6296e-05 prot_O14975 + pmet_HMR_1200 -> 6,7-dihydro-5-oxo-12-epi-LTB4 + ATP + CoA  (cytosol)
   Genes: SLC27A2

645. (No6) (HMR_1200No6)
   4.6296e-05 prot_P33121 + pmet_HMR_1200 -> 6,7-dihydro-5-oxo-12-epi-LTB4 + ATP + CoA  (cytosol)
   Genes: ACSL1

646. (No7) (HMR_1200No7)
   4.6296e-05 prot_Q9UKU0 + pmet_HMR_1200 -> 6,7-dihydro-5-oxo-12-epi-LTB4 + ATP + CoA  (cytosol)
   Genes: ACSL6

647. (No8) (HMR_1200No8)
   4.6296e-05 prot_Q9ULC5 + pmet_HMR_1200 -> 6,7-dihydro-5-oxo-12-epi-LTB4 + ATP + CoA  (cytosol)
   Genes: ACSL5

648. (No9) (HMR_1200No9)
   4.6296e-05 prot_A0A087WXM9 + pmet_HMR_1200 -> 6,7-dihydro-5-oxo-12-epi-LTB4 + ATP + CoA  (cytosol)
   Genes: MEIKIN

649. (reversible) (No2) (HMR_1200_REVNo2)
   4.6296e-05 prot_Q96GR2 + pmet_HMR_1200_REV -> 5-oxo-12(S)-hydroxy-eicosa-(8E,10E,14Z)-trienoyl-CoA + AMP + PPi  (cytosol)
   Genes: ACSBG1

650. (reversible) (No3) (HMR_1200_REVNo3)
   4.6296e-05 prot_O95573 + pmet_HMR_1200_REV -> 5-oxo-12(S)-hydroxy-eicosa-(8E,10E,14Z)-trienoyl-CoA + AMP + PPi  (cytosol)
   Genes: ACSL3

651. (reversible) (No4) (HMR_1200_REVNo4)
   4.6296e-05 prot_Q5FVE4 + pmet_HMR_1200_REV -> 5-oxo-12(S)-hydroxy-eicosa-(8E,10E,14Z)-trienoyl-CoA + AMP + PPi  (cytosol)
   Genes: ACSBG2

652. (reversible) (No5) (HMR_1200_REVNo5)
   4.6296e-05 prot_O14975 + pmet_HMR_1200_REV -> 5-oxo-12(S)-hydroxy-eicosa-(8E,10E,14Z)-trienoyl-CoA + AMP + PPi  (cytosol)
   Genes: SLC27A2

653. (reversible) (No6) (HMR_1200_REVNo6)
   4.6296e-05 prot_P33121 + pmet_HMR_1200_REV -> 5-oxo-12(S)-hydroxy-eicosa-(8E,10E,14Z)-trienoyl-CoA + AMP + PPi  (cytosol)
   Genes: ACSL1

654. (reversible) (No7) (HMR_1200_REVNo7)
   4.6296e-05 prot_Q9UKU0 + pmet_HMR_1200_REV -> 5-oxo-12(S)-hydroxy-eicosa-(8E,10E,14Z)-trienoyl-CoA + AMP + PPi  (cytosol)
   Genes: ACSL6

655. (reversible) (No8) (HMR_1200_REVNo8)
   4.6296e-05 prot_Q9ULC5 + pmet_HMR_1200_REV -> 5-oxo-12(S)-hydroxy-eicosa-(8E,10E,14Z)-trienoyl-CoA + AMP + PPi  (cytosol)
   Genes: ACSL5

656. (reversible) (No9) (HMR_1200_REVNo9)
   4.6296e-05 prot_A0A087WXM9 + pmet_HMR_1200_REV -> 5-oxo-12(S)-hydroxy-eicosa-(8E,10E,14Z)-trienoyl-CoA + AMP + PPi  (cytosol)
   Genes: MEIKIN

657. (No2) (HMR_1193No2)
   0.00010808 prot_P10635 + pmet_HMR_1193 -> 6,7-dihydro-5-oxo-12-epi-LTB4 + NADP+  (cytosol)
   Genes: CYP2D6

658. (No3) (HMR_1193No3)
   0.00010808 prot_P20815 + pmet_HMR_1193 -> 6,7-dihydro-5-oxo-12-epi-LTB4 + NADP+  (cytosol)
   Genes: CYP3A5

659. (No4) (HMR_1193No4)
   0.00010808 prot_P33260 + pmet_HMR_1193 -> 6,7-dihydro-5-oxo-12-epi-LTB4 + NADP+  (cytosol)
   Genes: CYP2C18

660. (No5) (HMR_1193No5)
   1.177e-05 prot_P05181 + pmet_HMR_1193 -> 6,7-dihydro-5-oxo-12-epi-LTB4 + NADP+  (cytosol)
   Genes: CYP2E1

661. (No6) (HMR_1193No6)
   0.00010808 prot_P51589 + pmet_HMR_1193 -> 6,7-dihydro-5-oxo-12-epi-LTB4 + NADP+  (cytosol)
   Genes: CYP2J2

662. (No7) (HMR_1193No7)
   0.00010808 prot_P11511 + pmet_HMR_1193 -> 6,7-dihydro-5-oxo-12-epi-LTB4 + NADP+  (cytosol)
   Genes: CYP19A1

663. (No8) (HMR_1193No8)
   0.00010808 prot_Q16678 + pmet_HMR_1193 -> 6,7-dihydro-5-oxo-12-epi-LTB4 + NADP+  (cytosol)
   Genes: CYP1B1

664. (No9) (HMR_1193No9)
   1.177e-05 prot_P11712 + pmet_HMR_1193 -> 6,7-dihydro-5-oxo-12-epi-LTB4 + NADP+  (cytosol)
   Genes: CYP2C9

665. (No10) (HMR_1193No10)
   0.00010808 prot_P10632 + pmet_HMR_1193 -> 6,7-dihydro-5-oxo-12-epi-LTB4 + NADP+  (cytosol)
   Genes: CYP2C8

666. (No11) (HMR_1193No11)
   0.00010808 prot_P04798 + pmet_HMR_1193 -> 6,7-dihydro-5-oxo-12-epi-LTB4 + NADP+  (cytosol)
   Genes: CYP1A1

667. (No12) (HMR_1193No12)
   0.00010808 prot_P05177 + pmet_HMR_1193 -> 6,7-dihydro-5-oxo-12-epi-LTB4 + NADP+  (cytosol)
   Genes: CYP1A2

668. (No13) (HMR_1193No13)
   0.00010808 prot_P13584 + pmet_HMR_1193 -> 6,7-dihydro-5-oxo-12-epi-LTB4 + NADP+  (cytosol)
   Genes: CYP4B1

669. (No14) (HMR_1193No14)
   0.00010808 prot_Q7Z449 + pmet_HMR_1193 -> 6,7-dihydro-5-oxo-12-epi-LTB4 + NADP+  (cytosol)
   Genes: CYP2U1

670. (No15) (HMR_1193No15)
   0.0022222 prot_P08684 + pmet_HMR_1193 -> 6,7-dihydro-5-oxo-12-epi-LTB4 + NADP+  (cytosol)
   Genes: CYP3A4

671. (No16) (HMR_1193No16)
   0.00010808 prot_P24462 + pmet_HMR_1193 -> 6,7-dihydro-5-oxo-12-epi-LTB4 + NADP+  (cytosol)
   Genes: CYP3A7

672. (No17) (HMR_1193No17)
   1.177e-05 prot_P33261 + pmet_HMR_1193 -> 6,7-dihydro-5-oxo-12-epi-LTB4 + NADP+  (cytosol)
   Genes: CYP2C19

673. (No18) (HMR_1193No18)
   0.00010808 prot_Q96SQ9 + pmet_HMR_1193 -> 6,7-dihydro-5-oxo-12-epi-LTB4 + NADP+  (cytosol)
   Genes: CYP2S1

674. (No19) (HMR_1193No19)
   0.0006065 prot_Q9HBI6 + pmet_HMR_1193 -> 6,7-dihydro-5-oxo-12-epi-LTB4 + NADP+  (cytosol)
   Genes: CYP4F11

675. (No20) (HMR_1193No20)
   0.00010808 prot_Q86W10 + pmet_HMR_1193 -> 6,7-dihydro-5-oxo-12-epi-LTB4 + NADP+  (cytosol)
   Genes: CYP4Z1

676. (No21) (HMR_1193No21)
   0.00010808 prot_Q9HCS2 + pmet_HMR_1193 -> 6,7-dihydro-5-oxo-12-epi-LTB4 + NADP+  (cytosol)
   Genes: CYP4F12

677. (No22) (HMR_1193No22)
   0.00010808 prot_Q8N118 + pmet_HMR_1193 -> 6,7-dihydro-5-oxo-12-epi-LTB4 + NADP+  (cytosol)
   Genes: CYP4X1

678. (No23) (HMR_1193No23)
   0.00010808 prot_P98187 + pmet_HMR_1193 -> 6,7-dihydro-5-oxo-12-epi-LTB4 + NADP+  (cytosol)
   Genes: CYP4F8

679. (No24) (HMR_1193No24)
   1.177e-05 prot_P20813 + pmet_HMR_1193 -> 6,7-dihydro-5-oxo-12-epi-LTB4 + NADP+  (cytosol)
   Genes: CYP2B6

680. (No25) (HMR_1193No25)
   0.00010808 prot_P24903 + pmet_HMR_1193 -> 6,7-dihydro-5-oxo-12-epi-LTB4 + NADP+  (cytosol)
   Genes: CYP2F1

681. (No26) (HMR_1193No26)
   0.00010808 prot_Q16696 + pmet_HMR_1193 -> 6,7-dihydro-5-oxo-12-epi-LTB4 + NADP+  (cytosol)
   Genes: CYP2A13

682. (No27) (HMR_1193No27)
   0.00010808 prot_P20853 + pmet_HMR_1193 -> 6,7-dihydro-5-oxo-12-epi-LTB4 + NADP+  (cytosol)
   Genes: CYP2A7

683. (No28) (HMR_1193No28)
   1.177e-05 prot_P11509 + pmet_HMR_1193 -> 6,7-dihydro-5-oxo-12-epi-LTB4 + NADP+  (cytosol)
   Genes: CYP2A6

684. (reversible) (No2) (HMR_1190_REVNo2)
   1.1292e-06 prot_P16152 + pmet_HMR_1190_REV -> 5-oxo-(6E)-12-epi-LTB4 + H+ + NADPH  (cytosol)
   Genes: CBR1

685. (reversible) (No3) (HMR_1190_REVNo3)
   1.1292e-06 prot_O75828 + pmet_HMR_1190_REV -> 5-oxo-(6E)-12-epi-LTB4 + H+ + NADPH  (cytosol)
   Genes: CBR3

686. (No2) (HMR_1190No2)
   1.5518e-06 prot_P16152 + pmet_HMR_1190 -> 6-trans-12-epi-LTB4 + NADP+  (cytosol)
   Genes: CBR1

687. (No3) (HMR_1190No3)
   1.5518e-06 prot_O75828 + pmet_HMR_1190 -> 6-trans-12-epi-LTB4 + NADP+  (cytosol)
   Genes: CBR3

688. HMR_1198
   6,7-dihydro-12-epi-LTB4 + NADP+ -> 6,7-dihydro-5-oxo-12-epi-LTB4 + H+ + NADPH  (mitochondria)

689. (reversible) (HMR_1198_REV)
   6,7-dihydro-5-oxo-12-epi-LTB4 + H+ + NADPH -> 6,7-dihydro-12-epi-LTB4 + NADP+  (mitochondria)

690. (reversible) (arm) (arm_HMR_1194_REV)
   6,7-dihydro-5-oxo-12-epi-LTB4 + NADP+ -> pmet_HMR_1194_REV  (mitochondria)
   Genes: CYP3A43 or CYP2D6 or CYP3A5 or CYP2C18 or CYP2E1 or CYP2J2 or CYP19A1 or CYP1B1 or CYP2C9 or CYP2C8 or CYP1A1 or CYP1A2 or CYP4B1 or CYP2U1 or CYP3A4 or CYP3A7 or CYP2C19 or CYP2S1 or CYP4F11 or CYP4Z1 or CYP4F12 or CYP4X1 or CYP4F8 or CYP2B6 or CYP2F1 or CYP2A13 or CYP2A7 or CYP2A6 or CYP3A7-CYP3A51P

691. (reversible) (No1) (HMR_1194_REVNo1)
   2.1701e-06 prot_Q9HB55 [cytosol] + pmet_HMR_1194_REV [mitochondria] -> 5-oxo-(6E)-12-epi-LTB4 [mitochondria] + H+ [mitochondria] + NADPH [mitochondria]
   Genes: CYP3A43

692. (arm) (arm_HMR_1191)
   5-oxo-(6E)-12-epi-LTB4 + H+ + NADPH -> pmet_HMR_1191  (mitochondria)
   Genes: DHRS4 or CBR1 or CBR3

693. (No1) (HMR_1191No1)
   1.5518e-06 prot_Q9BTZ2 [cytosol] + pmet_HMR_1191 [mitochondria] -> 6-trans-12-epi-LTB4 [mitochondria] + NADP+ [mitochondria]
   Genes: DHRS4

694. (reversible) (arm) (arm_HMR_1191_REV)
   6-trans-12-epi-LTB4 + NADP+ -> pmet_HMR_1191_REV  (mitochondria)
   Genes: DHRS4 or CBR1 or CBR3

695. (reversible) (No1) (HMR_1191_REVNo1)
   1.1292e-06 prot_Q9BTZ2 [cytosol] + pmet_HMR_1191_REV [mitochondria] -> 5-oxo-(6E)-12-epi-LTB4 [mitochondria] + H+ [mitochondria] + NADPH [mitochondria]
   Genes: DHRS4

696. (arm) (arm_HMR_1194)
   5-oxo-(6E)-12-epi-LTB4 + H+ + NADPH -> pmet_HMR_1194  (mitochondria)
   Genes: CYP3A43 or CYP2D6 or CYP3A5 or CYP2C18 or CYP2E1 or CYP2J2 or CYP19A1 or CYP1B1 or CYP2C9 or CYP2C8 or CYP1A1 or CYP1A2 or CYP4B1 or CYP2U1 or CYP3A4 or CYP3A7 or CYP2C19 or CYP2S1 or CYP4F11 or CYP4Z1 or CYP4F12 or CYP4X1 or CYP4F8 or CYP2B6 or CYP2F1 or CYP2A13 or CYP2A7 or CYP2A6 or CYP3A7-CYP3A51P

697. (No1) (HMR_1194No1)
   0.00010808 prot_Q9HB55 [cytosol] + pmet_HMR_1194 [mitochondria] -> 6,7-dihydro-5-oxo-12-epi-LTB4 [mitochondria] + NADP+ [mitochondria]
   Genes: CYP3A43

698. (reversible) (arm) (arm_HMR_1201_REV)
   6,7-dihydro-5-oxo-12-epi-LTB4 + ATP + CoA -> pmet_HMR_1201_REV  (mitochondria)
   Genes: ACSL4 or ACSBG1 or ACSL3 or ACSBG2 or SLC27A2 or ACSL1 or ACSL6 or ACSL5 or MEIKIN

699. (reversible) (No1) (HMR_1201_REVNo1)
   4.6296e-05 prot_O60488 [cytosol] + pmet_HMR_1201_REV [mitochondria] -> 5-oxo-12(S)-hydroxy-eicosa-(8E,10E,14Z)-trienoyl-CoA [mitochondria] + AMP [mitochondria] + PPi [mitochondria]
   Genes: ACSL4

700. (arm) (arm_HMR_1201)
   5-oxo-12(S)-hydroxy-eicosa-(8E,10E,14Z)-trienoyl-CoA + AMP + PPi -> pmet_HMR_1201  (mitochondria)
   Genes: ACSL4 or ACSBG1 or ACSL3 or ACSBG2 or SLC27A2 or ACSL1 or ACSL6 or ACSL5 or MEIKIN

701. (No1) (HMR_1201No1)
   4.6296e-05 prot_O60488 [cytosol] + pmet_HMR_1201 [mitochondria] -> 6,7-dihydro-5-oxo-12-epi-LTB4 [mitochondria] + ATP [mitochondria] + CoA [mitochondria]
   Genes: ACSL4

702. (No2) (HMR_1201No2)
   4.6296e-05 prot_Q96GR2 [cytosol] + pmet_HMR_1201 [mitochondria] -> 6,7-dihydro-5-oxo-12-epi-LTB4 [mitochondria] + ATP [mitochondria] + CoA [mitochondria]
   Genes: ACSBG1

703. (No3) (HMR_1201No3)
   4.6296e-05 prot_O95573 [cytosol] + pmet_HMR_1201 [mitochondria] -> 6,7-dihydro-5-oxo-12-epi-LTB4 [mitochondria] + ATP [mitochondria] + CoA [mitochondria]
   Genes: ACSL3

704. (No4) (HMR_1201No4)
   4.6296e-05 prot_Q5FVE4 [cytosol] + pmet_HMR_1201 [mitochondria] -> 6,7-dihydro-5-oxo-12-epi-LTB4 [mitochondria] + ATP [mitochondria] + CoA [mitochondria]
   Genes: ACSBG2

705. (No5) (HMR_1201No5)
   4.6296e-05 prot_O14975 [cytosol] + pmet_HMR_1201 [mitochondria] -> 6,7-dihydro-5-oxo-12-epi-LTB4 [mitochondria] + ATP [mitochondria] + CoA [mitochondria]
   Genes: SLC27A2

706. (No6) (HMR_1201No6)
   4.6296e-05 prot_P33121 [cytosol] + pmet_HMR_1201 [mitochondria] -> 6,7-dihydro-5-oxo-12-epi-LTB4 [mitochondria] + ATP [mitochondria] + CoA [mitochondria]
   Genes: ACSL1

707. (No7) (HMR_1201No7)
   4.6296e-05 prot_Q9UKU0 [cytosol] + pmet_HMR_1201 [mitochondria] -> 6,7-dihydro-5-oxo-12-epi-LTB4 [mitochondria] + ATP [mitochondria] + CoA [mitochondria]
   Genes: ACSL6

708. (No8) (HMR_1201No8)
   4.6296e-05 prot_Q9ULC5 [cytosol] + pmet_HMR_1201 [mitochondria] -> 6,7-dihydro-5-oxo-12-epi-LTB4 [mitochondria] + ATP [mitochondria] + CoA [mitochondria]
   Genes: ACSL5

709. (No9) (HMR_1201No9)
   4.6296e-05 prot_A0A087WXM9 [cytosol] + pmet_HMR_1201 [mitochondria] -> 6,7-dihydro-5-oxo-12-epi-LTB4 [mitochondria] + ATP [mitochondria] + CoA [mitochondria]
   Genes: MEIKIN

710. (arm) (arm_HMR_1204)
   5-oxo-12(S)-hydroxy-eicosa-(8E,10E,14Z)-trienoyl-CoA + O2 -> pmet_HMR_1204  (mitochondria)
   Genes: ACOX3 or ACOX1

711. (No1) (HMR_1204No1)
   8.0051e-05 prot_O15254 [cytosol] + pmet_HMR_1204 [mitochondria] -> 5-oxo-12(S)-hydroxy-eicosa-(2E,8E,10E,14Z)-tetraenoyl-CoA [mitochondria] + H2O2 [mitochondria]
   Genes: ACOX3

712. (No1) (HMR_1206No1)
   5-oxo-12(S)-hydroxy-eicosa-(2E,8E,10E,14Z)-tetraenoyl-CoA [mitochondria] + H2O [mitochondria] + 4.9017e-08 prot_P30084 [cytosol] + 4.9017e-08 prot_P40939 [cytosol] + 4.9017e-08 prot_Q08426 [cytosol] -> 3(S),12(S)-dihydroxy-5-oxo-eicosa-(8E,10E,14Z)-trienoyl-CoA [mitochondria]
   Genes: HADHA and EHHADH and ECHS1

713. (No1) (HMR_1208No1)
   3(S),12(S)-dihydroxy-5-oxo-eicosa-(8E,10E,14Z)-trienoyl-CoA [mitochondria] + NAD+ [mitochondria] + 1.5288e-07 prot_P40939 [cytosol] + 1.5288e-07 prot_Q16836 [cytosol] + 1.5288e-07 prot_Q99714 [cytosol] -> 3,5-dioxo-12(S)-hydroxy-eicosa-(8E,10E,14Z)-trienoyl-CoA [mitochondria] + H+ [mitochondria] + NADH [mitochondria]
   Genes: HSD17B10 and HADHA and HADH

714. (No1) (HMR_1210No1)
   3,5-dioxo-12(S)-hydroxy-eicosa-(8E,10E,14Z)-trienoyl-CoA [mitochondria] + CoA [mitochondria] + 3.858e-09 prot_P40939 [cytosol] + 3.858e-09 prot_P42765 [cytosol] + 3.858e-09 prot_P55084 [cytosol] -> 3-oxo-10(S)-hydroxy-octadeca-(6E,8E,12Z)-trienoyl-CoA [mitochondria] + acetyl-CoA [mitochondria]
   Genes: HADHA and HADHB and ACAA2

715. (arm) (arm_HMR_1212)
   3-oxo-10(S)-hydroxy-octadeca-(6E,8E,12Z)-trienoyl-CoA + H2O -> pmet_HMR_1212  (mitochondria)
   Genes: ACOT7 or ACOT2 or BAAT or ACOT4 or ACOT1 or ACOT6

716. (No1) (HMR_1212No1)
   1.5964e-07 prot_O00154 [cytosol] + pmet_HMR_1212 [mitochondria] -> 3-oxo-10(S)-hydroxy-octadeca-(6E,8E,12Z)-trienoate [mitochondria] + CoA [mitochondria] + H+ [mitochondria]
   Genes: ACOT7

717. (No2) (HMR_1212No2)
   1.5964e-07 prot_P49753 [cytosol] + pmet_HMR_1212 [mitochondria] -> 3-oxo-10(S)-hydroxy-octadeca-(6E,8E,12Z)-trienoate [mitochondria] + CoA [mitochondria] + H+ [mitochondria]
   Genes: ACOT2

718. (No3) (HMR_1212No3)
   1.4172e-07 prot_Q14032 [cytosol] + pmet_HMR_1212 [mitochondria] -> 3-oxo-10(S)-hydroxy-octadeca-(6E,8E,12Z)-trienoate [mitochondria] + CoA [mitochondria] + H+ [mitochondria]
   Genes: BAAT

719. (No4) (HMR_1212No4)
   1.5964e-07 prot_Q8N9L9 [cytosol] + pmet_HMR_1212 [mitochondria] -> 3-oxo-10(S)-hydroxy-octadeca-(6E,8E,12Z)-trienoate [mitochondria] + CoA [mitochondria] + H+ [mitochondria]
   Genes: ACOT4

720. (No5) (HMR_1212No5)
   1.5964e-07 prot_Q86TX2 [cytosol] + pmet_HMR_1212 [mitochondria] -> 3-oxo-10(S)-hydroxy-octadeca-(6E,8E,12Z)-trienoate [mitochondria] + CoA [mitochondria] + H+ [mitochondria]
   Genes: ACOT1

721. (No6) (HMR_1212No6)
   1.5964e-07 prot_Q3I5F7 [cytosol] + pmet_HMR_1212 [mitochondria] -> 3-oxo-10(S)-hydroxy-octadeca-(6E,8E,12Z)-trienoate [mitochondria] + CoA [mitochondria] + H+ [mitochondria]
   Genes: ACOT6

722. (No2) (HMR_1204No2)
   8.0051e-05 prot_Q15067 [cytosol] + pmet_HMR_1204 [mitochondria] -> 5-oxo-12(S)-hydroxy-eicosa-(2E,8E,10E,14Z)-tetraenoyl-CoA [mitochondria] + H2O2 [mitochondria]
   Genes: ACOX1

723. (reversible) (No2) (HMR_1201_REVNo2)
   4.6296e-05 prot_Q96GR2 [cytosol] + pmet_HMR_1201_REV [mitochondria] -> 5-oxo-12(S)-hydroxy-eicosa-(8E,10E,14Z)-trienoyl-CoA [mitochondria] + AMP [mitochondria] + PPi [mitochondria]
   Genes: ACSBG1

724. (reversible) (No3) (HMR_1201_REVNo3)
   4.6296e-05 prot_O95573 [cytosol] + pmet_HMR_1201_REV [mitochondria] -> 5-oxo-12(S)-hydroxy-eicosa-(8E,10E,14Z)-trienoyl-CoA [mitochondria] + AMP [mitochondria] + PPi [mitochondria]
   Genes: ACSL3

725. (reversible) (No4) (HMR_1201_REVNo4)
   4.6296e-05 prot_Q5FVE4 [cytosol] + pmet_HMR_1201_REV [mitochondria] -> 5-oxo-12(S)-hydroxy-eicosa-(8E,10E,14Z)-trienoyl-CoA [mitochondria] + AMP [mitochondria] + PPi [mitochondria]
   Genes: ACSBG2

726. (reversible) (No5) (HMR_1201_REVNo5)
   4.6296e-05 prot_O14975 [cytosol] + pmet_HMR_1201_REV [mitochondria] -> 5-oxo-12(S)-hydroxy-eicosa-(8E,10E,14Z)-trienoyl-CoA [mitochondria] + AMP [mitochondria] + PPi [mitochondria]
   Genes: SLC27A2

727. (reversible) (No6) (HMR_1201_REVNo6)
   4.6296e-05 prot_P33121 [cytosol] + pmet_HMR_1201_REV [mitochondria] -> 5-oxo-12(S)-hydroxy-eicosa-(8E,10E,14Z)-trienoyl-CoA [mitochondria] + AMP [mitochondria] + PPi [mitochondria]
   Genes: ACSL1

728. (reversible) (No7) (HMR_1201_REVNo7)
   4.6296e-05 prot_Q9UKU0 [cytosol] + pmet_HMR_1201_REV [mitochondria] -> 5-oxo-12(S)-hydroxy-eicosa-(8E,10E,14Z)-trienoyl-CoA [mitochondria] + AMP [mitochondria] + PPi [mitochondria]
   Genes: ACSL6

729. (reversible) (No8) (HMR_1201_REVNo8)
   4.6296e-05 prot_Q9ULC5 [cytosol] + pmet_HMR_1201_REV [mitochondria] -> 5-oxo-12(S)-hydroxy-eicosa-(8E,10E,14Z)-trienoyl-CoA [mitochondria] + AMP [mitochondria] + PPi [mitochondria]
   Genes: ACSL5

730. (reversible) (No9) (HMR_1201_REVNo9)
   4.6296e-05 prot_A0A087WXM9 [cytosol] + pmet_HMR_1201_REV [mitochondria] -> 5-oxo-12(S)-hydroxy-eicosa-(8E,10E,14Z)-trienoyl-CoA [mitochondria] + AMP [mitochondria] + PPi [mitochondria]
   Genes: MEIKIN

731. (No2) (HMR_1194No2)
   0.00010808 prot_P10635 [cytosol] + pmet_HMR_1194 [mitochondria] -> 6,7-dihydro-5-oxo-12-epi-LTB4 [mitochondria] + NADP+ [mitochondria]
   Genes: CYP2D6

732. (No3) (HMR_1194No3)
   0.00010808 prot_P20815 [cytosol] + pmet_HMR_1194 [mitochondria] -> 6,7-dihydro-5-oxo-12-epi-LTB4 [mitochondria] + NADP+ [mitochondria]
   Genes: CYP3A5

733. (No4) (HMR_1194No4)
   0.00010808 prot_P33260 [cytosol] + pmet_HMR_1194 [mitochondria] -> 6,7-dihydro-5-oxo-12-epi-LTB4 [mitochondria] + NADP+ [mitochondria]
   Genes: CYP2C18

734. (No5) (HMR_1194No5)
   1.177e-05 prot_P05181 [cytosol] + pmet_HMR_1194 [mitochondria] -> 6,7-dihydro-5-oxo-12-epi-LTB4 [mitochondria] + NADP+ [mitochondria]
   Genes: CYP2E1

735. (No6) (HMR_1194No6)
   0.00010808 prot_P51589 [cytosol] + pmet_HMR_1194 [mitochondria] -> 6,7-dihydro-5-oxo-12-epi-LTB4 [mitochondria] + NADP+ [mitochondria]
   Genes: CYP2J2

736. (No7) (HMR_1194No7)
   0.00010808 prot_P11511 [cytosol] + pmet_HMR_1194 [mitochondria] -> 6,7-dihydro-5-oxo-12-epi-LTB4 [mitochondria] + NADP+ [mitochondria]
   Genes: CYP19A1

737. (No8) (HMR_1194No8)
   0.00010808 prot_Q16678 [cytosol] + pmet_HMR_1194 [mitochondria] -> 6,7-dihydro-5-oxo-12-epi-LTB4 [mitochondria] + NADP+ [mitochondria]
   Genes: CYP1B1

738. (No9) (HMR_1194No9)
   1.177e-05 prot_P11712 [cytosol] + pmet_HMR_1194 [mitochondria] -> 6,7-dihydro-5-oxo-12-epi-LTB4 [mitochondria] + NADP+ [mitochondria]
   Genes: CYP2C9

739. (No10) (HMR_1194No10)
   0.00010808 prot_P10632 [cytosol] + pmet_HMR_1194 [mitochondria] -> 6,7-dihydro-5-oxo-12-epi-LTB4 [mitochondria] + NADP+ [mitochondria]
   Genes: CYP2C8

740. (No11) (HMR_1194No11)
   0.00010808 prot_P04798 [cytosol] + pmet_HMR_1194 [mitochondria] -> 6,7-dihydro-5-oxo-12-epi-LTB4 [mitochondria] + NADP+ [mitochondria]
   Genes: CYP1A1

741. (No12) (HMR_1194No12)
   0.00010808 prot_P05177 [cytosol] + pmet_HMR_1194 [mitochondria] -> 6,7-dihydro-5-oxo-12-epi-LTB4 [mitochondria] + NADP+ [mitochondria]
   Genes: CYP1A2

742. (No13) (HMR_1194No13)
   0.00010808 prot_P13584 [cytosol] + pmet_HMR_1194 [mitochondria] -> 6,7-dihydro-5-oxo-12-epi-LTB4 [mitochondria] + NADP+ [mitochondria]
   Genes: CYP4B1

743. (No14) (HMR_1194No14)
   0.00010808 prot_Q7Z449 [cytosol] + pmet_HMR_1194 [mitochondria] -> 6,7-dihydro-5-oxo-12-epi-LTB4 [mitochondria] + NADP+ [mitochondria]
   Genes: CYP2U1

744. (No15) (HMR_1194No15)
   0.0022222 prot_P08684 [cytosol] + pmet_HMR_1194 [mitochondria] -> 6,7-dihydro-5-oxo-12-epi-LTB4 [mitochondria] + NADP+ [mitochondria]
   Genes: CYP3A4

745. (No16) (HMR_1194No16)
   0.00010808 prot_P24462 [cytosol] + pmet_HMR_1194 [mitochondria] -> 6,7-dihydro-5-oxo-12-epi-LTB4 [mitochondria] + NADP+ [mitochondria]
   Genes: CYP3A7

746. (No17) (HMR_1194No17)
   1.177e-05 prot_P33261 [cytosol] + pmet_HMR_1194 [mitochondria] -> 6,7-dihydro-5-oxo-12-epi-LTB4 [mitochondria] + NADP+ [mitochondria]
   Genes: CYP2C19

747. (No18) (HMR_1194No18)
   0.00010808 prot_Q96SQ9 [cytosol] + pmet_HMR_1194 [mitochondria] -> 6,7-dihydro-5-oxo-12-epi-LTB4 [mitochondria] + NADP+ [mitochondria]
   Genes: CYP2S1

748. (No19) (HMR_1194No19)
   0.0006065 prot_Q9HBI6 [cytosol] + pmet_HMR_1194 [mitochondria] -> 6,7-dihydro-5-oxo-12-epi-LTB4 [mitochondria] + NADP+ [mitochondria]
   Genes: CYP4F11

749. (No20) (HMR_1194No20)
   0.00010808 prot_Q86W10 [cytosol] + pmet_HMR_1194 [mitochondria] -> 6,7-dihydro-5-oxo-12-epi-LTB4 [mitochondria] + NADP+ [mitochondria]
   Genes: CYP4Z1

750. (No21) (HMR_1194No21)
   0.00010808 prot_Q9HCS2 [cytosol] + pmet_HMR_1194 [mitochondria] -> 6,7-dihydro-5-oxo-12-epi-LTB4 [mitochondria] + NADP+ [mitochondria]
   Genes: CYP4F12

751. (No22) (HMR_1194No22)
   0.00010808 prot_Q8N118 [cytosol] + pmet_HMR_1194 [mitochondria] -> 6,7-dihydro-5-oxo-12-epi-LTB4 [mitochondria] + NADP+ [mitochondria]
   Genes: CYP4X1

752. (No23) (HMR_1194No23)
   0.00010808 prot_P98187 [cytosol] + pmet_HMR_1194 [mitochondria] -> 6,7-dihydro-5-oxo-12-epi-LTB4 [mitochondria] + NADP+ [mitochondria]
   Genes: CYP4F8

753. (No24) (HMR_1194No24)
   1.177e-05 prot_P20813 [cytosol] + pmet_HMR_1194 [mitochondria] -> 6,7-dihydro-5-oxo-12-epi-LTB4 [mitochondria] + NADP+ [mitochondria]
   Genes: CYP2B6

754. (No25) (HMR_1194No25)
   0.00010808 prot_P24903 [cytosol] + pmet_HMR_1194 [mitochondria] -> 6,7-dihydro-5-oxo-12-epi-LTB4 [mitochondria] + NADP+ [mitochondria]
   Genes: CYP2F1

755. (No26) (HMR_1194No26)
   0.00010808 prot_Q16696 [cytosol] + pmet_HMR_1194 [mitochondria] -> 6,7-dihydro-5-oxo-12-epi-LTB4 [mitochondria] + NADP+ [mitochondria]
   Genes: CYP2A13

756. (No27) (HMR_1194No27)
   0.00010808 prot_P20853 [cytosol] + pmet_HMR_1194 [mitochondria] -> 6,7-dihydro-5-oxo-12-epi-LTB4 [mitochondria] + NADP+ [mitochondria]
   Genes: CYP2A7

757. (No28) (HMR_1194No28)
   1.177e-05 prot_P11509 [cytosol] + pmet_HMR_1194 [mitochondria] -> 6,7-dihydro-5-oxo-12-epi-LTB4 [mitochondria] + NADP+ [mitochondria]
   Genes: CYP2A6

758. (reversible) (No2) (HMR_1191_REVNo2)
   1.1292e-06 prot_P16152 [cytosol] + pmet_HMR_1191_REV [mitochondria] -> 5-oxo-(6E)-12-epi-LTB4 [mitochondria] + H+ [mitochondria] + NADPH [mitochondria]
   Genes: CBR1

759. (reversible) (No3) (HMR_1191_REVNo3)
   1.1292e-06 prot_O75828 [cytosol] + pmet_HMR_1191_REV [mitochondria] -> 5-oxo-(6E)-12-epi-LTB4 [mitochondria] + H+ [mitochondria] + NADPH [mitochondria]
   Genes: CBR3

760. (No2) (HMR_1191No2)
   1.5518e-06 prot_P16152 [cytosol] + pmet_HMR_1191 [mitochondria] -> 6-trans-12-epi-LTB4 [mitochondria] + NADP+ [mitochondria]
   Genes: CBR1

761. (No3) (HMR_1191No3)
   1.5518e-06 prot_O75828 [cytosol] + pmet_HMR_1191 [mitochondria] -> 6-trans-12-epi-LTB4 [mitochondria] + NADP+ [mitochondria]
   Genes: CBR3

762. (reversible) (No2) (HMR_1194_REVNo2)
   2.1701e-06 prot_P10635 [cytosol] + pmet_HMR_1194_REV [mitochondria] -> 5-oxo-(6E)-12-epi-LTB4 [mitochondria] + H+ [mitochondria] + NADPH [mitochondria]
   Genes: CYP2D6

763. (reversible) (No3) (HMR_1194_REVNo3)
   2.1701e-06 prot_P20815 [cytosol] + pmet_HMR_1194_REV [mitochondria] -> 5-oxo-(6E)-12-epi-LTB4 [mitochondria] + H+ [mitochondria] + NADPH [mitochondria]
   Genes: CYP3A5

764. (reversible) (No4) (HMR_1194_REVNo4)
   2.1701e-06 prot_P33260 [cytosol] + pmet_HMR_1194_REV [mitochondria] -> 5-oxo-(6E)-12-epi-LTB4 [mitochondria] + H+ [mitochondria] + NADPH [mitochondria]
   Genes: CYP2C18